3',5'-cyclic AMP degradation in Austrofundulus limnaeus

Class: Purine metabolism. Proteins placed by automatic annotation (unreviewed entries).

Sub-pathway: AMP from 3',5'-cyclic AMP
Step 1 of 1: 3',5'-cyclic-AMP phosphodiesterase (EC 3.1.4.53). Genes: pde4ba (A0A2I4B520), LOC106522713 (A0A2I4BUA4), pde4a (A0A2I4CIE1), LOC106529619 (A0A2I4CKL9), LOC106534391 (A0A2I4D2J4), pde4d (A0A2I4D4Q9)
  3',5'-cyclic AMP + H2O = AMP + H(+) [RHEA:25277]

Not placed at a step:
Other members. Genes: LOC106511274 (A0A2I4AJ06), LOC106532541 (A0A2I4CVT2), pde8a (A0A2I4D106)
